# Terpenoid backbone biosynthesis - Lactobacillus amylovorus 30SC
KEGG pathway lai00900
Organism: Lactobacillus amylovorus 30SC (Prokaryotes > Bacteria > Bacilli > Lactobacillus)
Derived from the reference map by orthology, which does not show that the pathway is active here.
Class: Metabolism > Metabolism of terpenoids and polyketides

Terpenoids, also known as isoprenoids, are a large class of natural products consisting of isoprene (C5) units. There are two biosynthetic pathways, the mevalonate pathway and the non-mevalonate pathway or the MEP/DOXP pathway, for the terpenoid building blocks: isopentenyl diphosphate (IPP) and dimethylallyl diphosphate (DMAPP). The action of prenyltransferases then generates higher-order building blocks: geranyl diphosphate (GPP), farsenyl diphosphate (FPP), and geranylgeranyl diphosphate (GGPP), which are the precursors of monoterpenoids (C10), sesquiterpenoids (C15), and diterpenoids (C20), respectively. Condensation of these building blocks gives rise to the precursors of sterols (C30) and carotenoids (C40). The MEP/DOXP pathway is absent in higher animals and fungi, but in green plants the MEP/DOXP and mevalonate pathways co-exist in separate cellular compartments. The MEP/DOXP pathway, operating in the plastids, is responsible for the formation of essential oil monoterpenes and linalyl acetate, some sesquiterpenes, diterpenes, and carotenoids and phytol. The mevalonate pathway, operating in the cytosol, gives rise to triterpenes, sterols, and most sesquiterpenes.

[C10-C20 isoprenoid biosynthesis, bacteria (module M00364, complete in this genome)]
1. Dimethylallyl diphosphate + Isopentenyl diphosphate => Geranyl diphosphate. Dimethylallyl diphosphate + Isopentenyl diphosphate <=> Diphosphate + Geranyl diphosphate (R01658, EC 2.5.1.1). Catalysed by geranylgeranyl diphosphate synthase, type II: LAC30SC_07420.
2. Geranyl diphosphate + Isopentenyl diphosphate => trans,trans-Farnesyl diphosphate. Geranyl diphosphate + Isopentenyl diphosphate <=> Diphosphate + trans,trans-Farnesyl diphosphate (R02003, EC 2.5.1.10). Catalysed by geranylgeranyl diphosphate synthase, type II: LAC30SC_07420.
3. trans,trans-Farnesyl diphosphate + Isopentenyl diphosphate => Geranylgeranyl diphosphate. trans,trans-Farnesyl diphosphate + Isopentenyl diphosphate <=> Diphosphate + Geranylgeranyl diphosphate (R02061, EC 2.5.1.29). Catalysed by geranylgeranyl diphosphate synthase, type II: LAC30SC_07420.

[C5 isoprenoid biosynthesis, mevalonate pathway (module M00095, partly present)]
1. Acetyl-CoA <=> Acetoacetyl-CoA. 2 Acetyl-CoA <=> CoA + Acetoacetyl-CoA (R00238, EC 2.3.1.9). Catalysed by acetyl-CoA C-acetyltransferase: LAC30SC_03140.
2. Acetoacetyl-CoA + Acetyl-CoA => (S)-3-Hydroxy-3-methylglutaryl-CoA. (S)-3-Hydroxy-3-methylglutaryl-CoA + CoA <=> Acetyl-CoA + H2O + Acetoacetyl-CoA (R01978, EC 2.3.3.10). Catalysed by hydroxymethylglutaryl-CoA synthase: LAC30SC_03150.
3. (S)-3-Hydroxy-3-methylglutaryl-CoA => (R)-Mevalonate. Reaction R02082. No gene is listed for this step.
4. (R)-Mevalonate => (R)-5-Phosphomevalonate. ATP + (R)-Mevalonate <=> ADP + (R)-5-Phosphomevalonate (R02245, EC 2.7.1.36). Catalysed by mevalonate kinase: LAC30SC_06220.
5. (R)-5-Phosphomevalonate => (R)-5-Diphosphomevalonate. ATP + (R)-5-Phosphomevalonate <=> ADP + (R)-5-Diphosphomevalonate (R03245, EC 2.7.4.2). Catalysed by phosphomevalonate kinase: LAC30SC_06230.
6. (R)-5-Diphosphomevalonate => Isopentenyl diphosphate. ATP + (R)-5-Diphosphomevalonate <=> ADP + Orthophosphate + Isopentenyl diphosphate + CO2 (R01121, EC 4.1.1.33). Catalysed by diphosphomevalonate decarboxylase: LAC30SC_06225.
7. Isopentenyl diphosphate <=> Dimethylallyl diphosphate (R01123, EC 5.3.3.2). Catalysed by isopentenyl-diphosphate Delta-isomerase: LAC30SC_06235.

[Further reactions]
* (S)-3-Hydroxy-3-methylglutaryl-CoA <=> (R)-Mevalonate. (R)-Mevalonate + CoA + 2 NAD+ <=> (S)-3-Hydroxy-3-methylglutaryl-CoA + 2 NADH + 2 H+ (R02081, EC 1.1.1.88). Catalysed by hydroxymethylglutaryl-CoA reductase: LAC30SC_03145.
* D-Glyceraldehyde 3-phosphate + Pyruvate <=> 1-Deoxy-D-xylulose 5-phosphate. Pyruvate + D-Glyceraldehyde 3-phosphate <=> 1-Deoxy-D-xylulose 5-phosphate + CO2 (R05636, EC 2.2.1.7). Catalysed by 1-deoxy-D-xylulose-5-phosphate synthase: LAC30SC_01755.
* trans,trans-Farnesyl diphosphate => di-trans,poly-cis-Undecaprenyl diphosphate. trans,trans-Farnesyl diphosphate + 8 Isopentenyl diphosphate <=> di-trans,poly-cis-Undecaprenyl diphosphate + 8 Diphosphate (R06447, EC 2.5.1.31). Catalysed by undecaprenyl diphosphate synthase: LAC30SC_07070.

[Compounds on the reference map, across all species]
Pyruvate; Acetyl-CoA; D-Glyceraldehyde 3-phosphate; Isopentenyl diphosphate; Dimethylallyl diphosphate; Acetoacetyl-CoA; Geranyl diphosphate; Geranylgeranyl diphosphate; (S)-3-Hydroxy-3-methylglutaryl-CoA; (R)-Mevalonate; trans,trans-Farnesyl diphosphate; (R)-5-Phosphomevalonate; (2E,6E)-Farnesol; (R)-5-Diphosphomevalonate; all-trans-Hexaprenyl diphosphate; cis-1,4-Polyisoprene; 2-trans,6-trans-Farnesal; all-trans-Nonaprenyl diphosphate; all-trans-Octaprenyl diphosphate; all-trans-Heptaprenyl diphosphate; Protein C-terminal S-farnesyl-L-cysteine; di-trans,poly-cis-Undecaprenyl diphosphate; Protein C-terminal S-farnesyl-L-cysteine methyl ester; Phytyl diphosphate; ditrans,polycis-Polyprenyl diphosphate; Polyprenol; 2-C-Methyl-D-erythritol 4-phosphate; 4-(Cytidine 5'-diphospho)-2-C-methyl-D-erythritol; 2-Phospho-4-(cytidine 5'-diphospho)-2-C-methyl-D-erythritol; 1-Deoxy-D-xylulose 5-phosphate; 2-C-Methyl-D-erythritol 2,4-cyclodiphosphate; 1-Hydroxy-2-methyl-2-butenyl 4-diphosphate; Isoprene; 2-cis,6-trans-Farnesyl diphosphate; all-trans-Decaprenyl diphosphate; trans,octacis-Decaprenyl diphosphate; Farnesylcysteine; 2-cis,6-cis-Farnesyl diphosphate; tritrans,heptacis-Undecaprenyl diphosphate; trans,polycis-Polyprenyl diphosphate; S-Farnesyl protein; trans,trans-Farnesyl phosphate; Isopentenyl phosphate; (R)-Mevalonate 3-phosphate; (R)-Mevalonate 3,5-bisphosphate; trans-Anhydromevalonate 5-phosphate

[Modules complete in this genome]
* C10-C20 isoprenoid biosynthesis, bacteria (M00364)

[Related pathways]
* Glycolysis / Gluconeogenesis; Ubiquinone and other terpenoid-quinone biosynthesis; Cysteine and methionine metabolism
